Pathway: Tyrosine metabolism - Candidatus Nitrosomarinus catalinensis
KEGG pathway nct00350
Organism: Candidatus Nitrosomarinus catalinensis (Prokaryotes > Archaea > Nitrososphaerota > Nitrosomarinus)
Projected from a reference pathway through KEGG orthologs, so not all of it need apply to this organism.
Class: Metabolism > Amino acid metabolism

## Reactions
- L-Tyrosine <=> 3-(4-Hydroxyphenyl)pyruvate. L-Tyrosine + 2-Oxoglutarate <=> 3-(4-Hydroxyphenyl)pyruvate + L-Glutamate (R00734, EC 2.6.1.1, 2.6.1.9). Catalysed by aspartate aminotransferase: aspC_2 (NMSP_0837), NMSP_1125; histidinol-phosphate aminotransferase: dapL (NMSP_0203).
- 3,4-Dihydroxyphenylethyleneglycol <=> 3,4-Dihydroxymandelaldehyde. 3,4-Dihydroxyphenylethyleneglycol + NAD+ <=> 3,4-Dihydroxymandelaldehyde + NADH + H+ (R04880, EC 1.1.1.1). Catalysed by alcohol dehydrogenase, propanol-preferring: adh_1 (NMSP_0465), adh_2 (NMSP_1151).
